Organism: Petrimonas mucosa. Proteins placed by automatic annotation (unreviewed entries).

Member: UDP-3-O-(3-hydroxymyristoyl)glucosamine N-acyltransferase (EC 2.3.1.191). Genes: lpxD (ING2E5A_1123, A0A1G4G5X0)
  a UDP-3-O-[(3R)-3-hydroxyacyl]-alpha-D-glucosamine + a (3R)-hydroxyacyl-[ACP] = a UDP-2-N,3-O-bis[(3R)-3-hydroxyacyl]-alpha-D-glucosamine + holo-[ACP] + H(+) [RHEA:53836]

Pathway: LPS lipid A biosynthesis (bacterial outer membrane biogenesis) in Petrimonas mucosa.
